RNA Polymerase II Promoter Escape

Organism: Danio rerio
Source: Reactome R-DRE-73776; GO: transcription elongation by RNA polymerase II (GO:0006368)

Inferred computationally, by protein orthology, from the curated human pathway; names of forms and residue numbers follow that pathway's proteins.

Parent pathway: RNA Polymerase II Transcription Initiation And Promoter Clearance

References, PMID: 9405375

Steps, following the curated links (steps without a link are placed after those that make their inputs):

Step 1. Unwinding DNA for the nascent transcript
Equation: pol II transcription complex + NTP(4-) => PPi + pol II transcription complex
Location: nucleoplasm
Enzyme or catalyst: TFIIH, 3'-5' DNA helicase activity (active unit: ERCC3) (EC 5.6.2.4)
Where:
  pol II transcription complex = complex of TFIIA, TFIIH, TFIID, template DNA with first transcript dinucleotide, opened to +8 position, RNA Polymerase II (unphosphorylated):TFIIF complex, GTF2B, TFIIE
  TFIIA = complex of GTF2A2, GTF2A1(1-274), GTF2A1(275-376)
  TFIIH = complex of GTF2H5, GTF2H3, GTF2H1, ERCC3, GTF2H2, CAK, ERCC2, GTF2H4
  CAK = complex of Ghost homologue of CCNH, CDK7, MNAT1
  TFIID = complex of TAF15, TAF5, TAF6, TAF3, TAF13, taf9, TAF11, Ghost homologue of TAF1,TAF1L, TAF9, TAF7, TAF4, TAF10, TAF4B, TAF8, TAF12, TAF2, TBP
  RNA Polymerase II (unphosphorylated):TFIIF complex = complex of RNA Polymerase II holoenzyme complex (unphosphorylated), TFIIF
  RNA Polymerase II holoenzyme complex (unphosphorylated) = complex of POLR2F, POLR2J, POLR2I, POLR2C, POLR2A, polr2eb, POLR2B, POLR2G, Ghost homologue of POLR2D, POLR2L, POLR2K, POLR2H
  TFIIF = complex of gtf2f2a, GTF2F1
  TFIIE = complex of GTF2E2, GTF2E1
  NTP(4-) = nucleoside 5'-triphoshate(4-)
References, PMID: 11784853, 8465201, 9405375
Follows, from another pathway: Newly Formed Phosphodiester Bond Stabilized and PPi Released (in RNA Polymerase II Transcription Initiation)
Leads to: step 2

Step 2. Unwinding of DNA for the Nascent Transcript: Second Transition
Equation: pol II transcription complex containing 3 Nucleotide long transcript + ATP => AMP + PPi + pol II transcription complex containing 3 Nucleotide long transcript
Location: nucleoplasm
Enzyme or catalyst: TFIIH, 3'-5' DNA helicase activity (active unit: ERCC3) (EC 5.6.2.4)
Where:
  pol II transcription complex containing 3 Nucleotide long transcript = complex of TFIIA, TFIIH, TFIID, template DNA:3 nucleotide transcript hybrid, RNA Polymerase II (unphosphorylated):TFIIF complex, GTF2B, TFIIE
References, PMID: 11784853, 8465201, 9405375
Leads to: step 3

Step 3. Addition of the fourth nucleotide on the Nascent Transcript: Second Transition
Equation: pol II transcription complex containing 3 Nucleotide long transcript + NTP(4-) => PPi + pol II transcription complex containing 4 nucleotide long transcript + GTF2B
Location: nucleoplasm
Enzyme or catalyst: RNA Polymerase II (unphosphorylated):TFIIF complex, DNA-directed RNA polymerase activity (active unit: RNA Polymerase II holoenzyme complex (unphosphorylated)) (EC 2.7.7.6)
Where:
  pol II transcription complex containing 4 nucleotide long transcript = complex of template DNA:4 nucleotide transcript hybrid, TFIIA, TFIIH, TFIID, RNA Polymerase II (unphosphorylated):TFIIF complex, TFIIE
References, PMID: 11784853, 9405375
Leads to: step 4
Leads on, in another pathway, to: Abortive Initiation Before Second Transition (in RNA Polymerase II Pre-transcription Events)

Step 4. Addition of Nucleotides 5 through 9 on the growing Transcript
Equation: 5 NTP(4-) + pol II transcription complex containing 4 nucleotide long transcript => 5 PPi + TFIIA + pol II transcription complex containing 9 nucleotide long transcript + TFIID + TFIIE
Location: nucleoplasm
Enzyme or catalyst: RNA Polymerase II (unphosphorylated):TFIIF complex, DNA-directed RNA polymerase activity (active unit: RNA Polymerase II holoenzyme complex (unphosphorylated)) (EC 2.7.7.6)
Where:
  pol II transcription complex containing 9 nucleotide long transcript = complex of template DNA:9 nucleotide transcript hybrid, TFIIH, RNA Polymerase II (unphosphorylated):TFIIF complex
References, PMID: 7601352, 9405375, 9256425, 11739720
Leads to: step 5
Leads on, in another pathway, to: Abortive Initiation After Second Transition (in RNA Polymerase II Pre-transcription Events)

Step 5. Addition of nucleotides 10 and 11 on the growing transcript: Third Transition
Equation: pol II transcription complex containing 9 nucleotide long transcript + 2 NTP(4-) => 2 PPi + pol II transcription complex containing 11 nucleotide long transcript
Location: nucleoplasm
Enzyme or catalyst: RNA Polymerase II (unphosphorylated):TFIIF complex, DNA-directed RNA polymerase activity (active unit: RNA Polymerase II holoenzyme complex (unphosphorylated)) (EC 2.7.7.6)
Where:
  pol II transcription complex containing 11 nucleotide long transcript = complex of template DNA:11 nucleotide transcript hybrid, TFIIH, RNA Polymerase II (unphosphorylated):TFIIF complex
References, PMID: 7601352, 9405375
Leads to: step 6

Step 6. Addition of nucleotides between position +11 and +30
Equation: pol II transcription complex containing 11 nucleotide long transcript + NTP(4-) => Pol II transcription complex containing extruded transcript to +30 + PPi
Location: nucleoplasm
Enzyme or catalyst: RNA Polymerase II (unphosphorylated):TFIIF complex, DNA-directed RNA polymerase activity (active unit: RNA Polymerase II holoenzyme complex (unphosphorylated)) (EC 2.7.7.6)
Where:
  Pol II transcription complex containing extruded transcript to +30 = complex of template DNA:30 nt transcript hybrid, TFIIH, RNA Polymerase II (unphosphorylated):TFIIF complex
References, PMID: 9353262, 7601352, 11486021, 11433015
Leads on, in another pathway, to: Extrusion of 5'-end of 30 nt long transcript through the pore in Pol II complex (in RNA Pol II CTD phosphorylation and interaction with CE)

Step 7. Addition of the third nucleotide on the nascent transcript
Equation: pol II transcription complex + NTP(4-) => PPi + pol II transcription complex containing 3 Nucleotide long transcript
Location: nucleoplasm
Enzyme or catalyst: RNA Polymerase II (unphosphorylated):TFIIF complex, DNA-directed RNA polymerase activity (active unit: RNA Polymerase II holoenzyme complex (unphosphorylated)) (EC 2.7.7.6)
References, PMID: 11784853, 9405375
Follows, from another pathway: Newly Formed Phosphodiester Bond Stabilized and PPi Released (in RNA Polymerase II Transcription Initiation)
Leads on, in another pathway, to: Abortive Initiation Before Second Transition (in RNA Polymerase II Pre-transcription Events)

Participating genes (42): A0A8M3BEN4, E7FBZ0, E7FFQ2, cdk7, ercc2, ercc3, gtf2a1, gtf2a2, gtf2b, gtf2e1, gtf2e2, gtf2f1, gtf2f2a, gtf2h1, gtf2h2, gtf2h3, gtf2h4, gtf2h5, polr2a, polr2b, polr2c, polr2eb, polr2f, polr2g, polr2h, polr2i, polr2j, polr2k, polr2l, taf10, taf11, taf12, taf13, taf15, taf2, taf3, taf5, taf6, taf7, taf8, taf9, tbp